Organism: Sulfuriroseicoccus oceanibius T37, genome GCF_010681825.2 (Verrucomicrobiota); 3 of 24 orthologous groups of one pathway present.

- CysG, Uroporphyrinogen-III C-methyltransferase (COG0007; EC 2.1.1.107): G3M56_RS10580 (WP_164362160.1, 512 aa)
  uroporphyrinogen III + 2 S-adenosyl-L-methionine = precorrin-2 + 2 S-adenosyl-L-homocysteine + H(+)
- PduO, Cob(II)alamin adenosyltransferase (COG2096; EC 2.5.1.17): G3M56_RS01590 (WP_164363893.1, 184 aa)
  (1) 2 cob(II)alamin + reduced [electron-transfer flavoprotein] + 2 ATP = 2 adenosylcob(III)alamin + 2 triphosphate + oxidized [electron-transfer flavoprotein] + 3 H(+). (2) 2 cob(II)yrinate a,c diamide + reduced [electron-transfer flavoprotein] + 2 ATP = 2 adenosylcob(III)yrinate a,c-diamide + 2 triphosphate + oxidized [electron-transfer flavoprotein] + 3 H(+)
- SirB, Sirohydrochlorin ferrochelatase (COG2138; EC 4.99.1.3): G3M56_RS12240 (WP_164364359.1, 487 aa)
  (1) Co-sirohydrochlorin + 2 H(+) = sirohydrochlorin + Co(2+). (2) Co-precorrin-2 + 3 H(+) = precorrin-2 + Co(2+)
Not found in this genome: CobF (COG2243), CobJ (COG1010), CobM (COG2875), CobK (COG2099), CobL (COG2241), CobL (COG2242), CobH (COG2082), CobB (COG1797), CobN (COG1429), CobT2 (COG4547), BtuR (COG2109), CobQ (COG1492), CbiB (COG1270), CobY (COG2266), CobU (COG2087), CobS (COG0368), CbiK (COG4822), CbiG (COG2073), CbiD (COG1903), CobT (COG2038), CbiZ (COG1865)

Pathway or system: Cobalamine/B12 biosynthesis.
